1,6-anhydro-N-acetylmuramate degradation in Litorimonas taeanensis

Class: Amino-sugar metabolism. Proteins placed by automatic annotation (unreviewed entries).

Member: anhydro-N-acetylmuramic acid kinase (EC 2.7.1.170). Genes: anmK (DES40_0584, A0A420WJR5)
  1,6-anhydro-N-acetyl-beta-muramate + ATP + H2O = N-acetyl-D-muramate 6-phosphate + ADP + H(+) [RHEA:24952]
